uracil degradation I (reductive)

Organism: Vitis vinifera
Source: GrapeCyc enzyme list, placed on PMN pathways by enzyme name (computationally predicted pathway/genome database)

Identifier: PWY-3982
Synonyms: β-alanine biosynthesis
Pathway class: β Alanine Biosynthesis; Uracil Degradation
Linked pathways: uracil -> pyrimidine deoxyribonucleosides degradation
Evidence in the reference record: computational

Summary (from the reference record of this pathway):
General Information: Pyrimidines can be catabolized through three different pathways. The best characterized is the reductive pathway (this pathway and thymine degradation(reductive)) in which pyrimidines are reduced toβ-amino acids, CO2 and ammonia. The pathway is found in mammals, microorganisms and plants [PMID 13428755, 13416173, 8650301]. The oxidative pathway is only found in a few bacterial species and has not been characterized nearly as well. In it uracil is converted to urea and malonate via barbiturate [PMID 12981104, 14955523]. A third pathway has recently been discovered in E. coli and other bacteria, but has not been characterized yet [PMID 16540542]. β-alanine is a central component of (R)-pantothenate and γ-butyrobetaine biosynthesis. In bacteria the synthesis of β-alanine occurs through the decarboxylation of L-aspartate. This route of biosynthesis however appears to be unique to prokaryotes and absent in eukaryotes. In several plants species as well as mammals β-alanine was shown to be derived from the degradation of uracil [PMID 8650301]. Radiotracer experiments in germinating grains of Triticum sativum and whole plants of Limonium latifolium showed that uracil can be efficiently converted to the β-alanine. Experiments in Arabidopsis plants indicate that pyrimidine degradation may play an important role in re-allocating nitrogen stored in pyrimidines to general nitrogen metabolism pathways under conditions of low nitrogen [PMID 19413687]. In Arabidopsis thaliana: In Arabidopsis thaliana, at least three different enzymes have been linked to this pathway based on mutant phenotypes. Mutant plants (pyd1, pyd2, and pyd3) have increased levels of uracil and decreased release of labeled CO2 from C14-labeled uracil [PMID 19413687]. Furthermore, pyd2 and pyd3 mutants cannot survive on uracil as their sole nitrogen source indicating that these two enzymes are required for uracil catabolism. pyd1 mutants can survive on uracil and have a higher fraction of labeled uracil metabolized than the other two mutants suggesting that another may catalyze the first reaction in the pathway or that an alternative route of uracil degradation that still includes the second and and third reactions shown in this pathway [PMID 19413687]. Transcripts of all three Arabidopsis genes associated with this pathway (PYD1, 2, and 3), are up-regulated by growth under low nitrogen conditions or in the presence of high levels of uracil [PMID 19413687]. Currently, very little is known about the sub-cellular compartmentation of this pathway. But, the finding that PYD1 localizes to the plastid, PYD2 to the secretory system, and PYD3 to the cytosol indicates that this degradation pathway may be associated with more than one organelle [PMID 19413687] and that various intermediates may need to be transported during the catabolic process.

Steps:
1. uracil + NADPH + H+ => 5,6-dihydrouracil + NADP+ (EC 1.3.1.2; 1.3.1.2-RXN)
   enzyme: dihydropyrimidine dehydrogenase, encoded by Vitvi17g00163
2. H2O + 5,6-dihydrouracil => H+ + 3-ureidopropanoate (EC 3.5.2.2; DIHYDROPYRIMIDINASE-RXN)
   enzyme: dihydropyrimidinase, encoded by Vitvi15g00106, Vitvi06g01172
3. 3-ureidopropanoate + H2O + 2 H+ => β-alanine + ammonium + CO2 (EC 3.5.1.6; BETA-UREIDOPROPIONASE-RXN)
   no enzyme is linked to this step in the database

Genes (3): Vitvi17g00163, Vitvi15g00106, Vitvi06g01172
